Phosphotransferase system (PTS) - Bordetella bronchialis
KEGG pathway bbro02060
Organism: Bordetella bronchialis (Prokaryotes > Bacteria > Betaproteobacteria > Bordetella)
Derived from the reference map by orthology, which does not show that the pathway is active here.
Class: Environmental Information Processing > Membrane transport

Interactions and regulation (reference wiring, genes placed by orthology)
  BAU06_09635 [ptsI] activates BAU06_09630 [ptsH] by phosphorylation.
  BAU06_09630 [ptsH] activates BAU06_09625 [manXa] by phosphorylation.
  BAU06_09625 [manXa] is linked to D-Mannose 6-phosphate (relation type not given).
  D-Mannose is linked to BAU06_09625 [manXa] (relation type not given).
  Nitrogen is linked to BAU06_01630 [ptsN] (relation type not given).

Genes
  BAU06_09630: phosphocarrier protein HPr [K02784]
  BAU06_09625: PTS mannose transporter subunit IIA [K02793; EC 2.7.1.191]
  BAU06_01630: PTS sugar transporter subunit IIA [K02806; EC 2.7.1.-]
  BAU06_09635: phosphoenolpyruvate--protein phosphotransferase [K08483; EC 2.7.3.9]
